One subsystem of AGORA2 Phocaeicola abscessus CCUG 55929, a genome-scale metabolic model of Phocaeicola abscessus CCUG 55929, version 2.01: 4 reactions and 3 genes.
Reactions are grouped by the subsystem they have in other AGORA2 strains.

- N(2)-acetyl-L-ornithine + H2O ⇌ Acetate + Ornithine in the cytoplasm. Acetylornithine deacetylase, reversible (EC 3.5.1.14, 3.5.1.16), encoded by BN102_RS02675.
- Carbamoyl phosphate + Ornithine ⇌ L-citrulline + H+ + phosphate in the cytoplasm. ornithine carbamoyltransferase (EC 2.1.3.3), encoded by BN102_RS07750.
- 2-acetamido-5-oxopentanoate + NADP+ + phosphate ⇌ N-acetyl-L-gamma-glutamyl phosphate(3-) + H+ + NADPH in the cytoplasm. N-acetyl-g-glutamyl-phosphate reductase (EC 1.2.1.38), encoded by argC.
- L-Glutamate 5-semialdehyde → 1-Pyrroline-5-carboxylate + H2O + H+ in the cytoplasm. L-Glutamate 5-Semialdehyde Dehydratase (Spontaneous), no gene assigned.

Subsystem: Urea cycle